Organism: Desulfosoma caldarium. Proteins placed by automatic annotation (unreviewed entries).

Member: UDP-glucose 4-epimerase (EC 5.1.3.2). Genes: EDC27_1345 (A0A3N1UZP9)
  UDP-alpha-D-glucose = UDP-alpha-D-galactose [RHEA:22168]

Pathway: galactose metabolism (carbohydrate metabolism) in Desulfosoma caldarium.
